Lipoate biosynthesis in Diaphorobacter nitroreducens SL-205

Genome GCF_002214645.1 (Betaproteobacteria); 3 of 3 orthologous groups present.

- LipA, Lipoate synthase (COG0320; EC 2.8.1.8): BA022_RS13770 (WP_011803762.1, 326 aa)
  [[Fe-S] cluster scaffold protein carrying a second [4Fe-4S](2+) cluster] + N(6)-octanoyl-L-lysyl-[protein] + 2 oxidized [2Fe-2S]-[ferredoxin] + 2 S-adenosyl-L-methionine + 4 H(+) = [[Fe-S] cluster scaffold protein] + N(6)-[(R)-dihydrolipoyl]-L-lysyl-[protein] + 4 Fe(3+) + 2 hydrogen sulfide + 2 5'-deoxyadenosine + 2 L-methionine + 2 reduced [2Fe-2S]-[ferredoxin]
- LipB, Lipoate-protein ligase B (COG0321; EC 2.3.1.181): BA022_RS13765 (WP_041838775.1, 230 aa)
  octanoyl-[ACP] + L-lysyl-[protein] = N(6)-octanoyl-L-lysyl-[protein] + holo-[ACP] + H(+)
- LplA, Lipoate-protein ligase A (COG0095; EC 6.3.1.20): BA022_RS13925 (WP_228403609.1, 259 aa)
  L-lysyl-[lipoyl-carrier protein] + (R)-lipoate + ATP = N(6)-[(R)-lipoyl]-L-lysyl-[lipoyl-carrier protein] + AMP + diphosphate + H(+)
